L-methionine biosynthesis via de novo pathway in Kingella kingae ATCC 23330

Class: Amino-acid biosynthesis. Proteins placed by automatic annotation (unreviewed entries).

Sub-pathway: L-homoserine from L-aspartate
Step 1 of 3: aspartate kinase (EC 2.7.2.4). Genes: lysC (HMPREF0476_1186, F5S7K3)
  L-aspartate + ATP = 4-phospho-L-aspartate + ADP [RHEA:23776]
Step 2 of 3: aspartate-semialdehyde dehydrogenase (EC 1.2.1.11). Genes: asd (HMPREF0476_1601, F5S8R8)
  L-aspartate 4-semialdehyde + phosphate + NADP(+) = 4-phospho-L-aspartate + NADPH + H(+) [RHEA:24284]

Sub-pathway: O-succinyl-L-homoserine from L-homoserine
Step 1 of 1: homoserine O-succinyltransferase (EC 2.3.1.46). Genes: metX (HMPREF0476_0354, F5S571)
  L-homoserine + succinyl-CoA = O-succinyl-L-homoserine + CoA [RHEA:22008]

Sub-pathway: L-homocysteine from O-succinyl-L-homoserine
Step 1 of 1. Genes: metZ (HMPREF0476_0325, F5S542)
  O-succinyl-L-homoserine + hydrogen sulfide = L-homocysteine + succinate [RHEA:27826]

Sub-pathway: L-methionine from L-homocysteine (MetE route)
Step 1 of 1: 5-methyltetrahydropteroyltriglutamate--homocysteine S-methyltransferase (EC 2.1.1.14). Genes: metE3 (HMPREF0476_1832, F5S9E9)
  5-methyltetrahydropteroyltri-L-glutamate + L-homocysteine = tetrahydropteroyltri-L-glutamate + L-methionine [RHEA:21196]

Not placed at a step:
Other members. Genes: thrA (HMPREF0476_1162, F5S7H9)
